AGORA2 Actinomyces sp HPA0247: Arginine and proline metabolism
Organism: Actinomyces sp HPA0247
9 reactions and 6 genes.

1. 5-deoxyadenosine nuclosidase (5DOAN)
   5-Deoxyadenosine + Water → 5-deoxyribose + Adenine  (cytosol)

2. L-Erythro-4-Hydroxyglutamate:2-Oxoglutarate Aminotransferase (EHGLAT), EC 2.6.1.1
   2-Oxoglutarate + erythro-4-hydroxy-L-glutamate(1-) → 4-hydroxy-2-oxoglutarate(2-) + L-glutamate  (cytosol)
   Genes: HMPREF1478_RS07920

3. glutamate 5-kinase (GLU5K), EC 2.7.2.11
   ATP + L-glutamate → ADP + L-Glutamate 5-phosphate  (cytosol)
   Genes: HMPREF1478_RS09465

4. Glutamate-5-semialdehyde dehydrogenase, reversible (G5SDr), EC 1.2.1.41
   L-Glutamate 5-phosphate + proton + Nicotinamide adenine dinucleotide phosphate - reduced ⇌ L-Glutamate 5-semialdehyde + Nicotinamide adenine dinucleotide phosphate + hydrogenphosphate  (cytosol)
   Genes: HMPREF1478_RS09460

5. methylthioadenosine nucleosidase (MTAN), EC 3.2.2.16
   5-Methylthioadenosine + Water → 5-Methylthio-D-ribose + Adenine  (cytosol)
   Genes: HMPREF1478_RS03985 and HMPREF1478_RS03985

6. L-ProlineNADP+ 5-oxidoreductase (P5CRyr), EC 1.5.1.2
   Nicotinamide adenine dinucleotide phosphate + L-proline ⇌ 1-Pyrroline-5-carboxylate + 2 proton + Nicotinamide adenine dinucleotide phosphate - reduced  (cytosol)
   Genes: HMPREF1478_RS06110

7. L-ProlineNAD+ 5-Oxidoreductase (PRO1x), EC 1.5.1.2, 1.5.99.8
   Nicotinamide adenine dinucleotide + L-proline → 1-Pyrroline-5-carboxylate + 2 proton + Nicotinamide adenine dinucleotide - reduced  (cytosol)
   Genes: HMPREF1478_RS06110

8. Proline Dehydrogenase (PROD2), EC 1.5.-.-, 1.5.99.8
   Flavin adenine dinucleotide oxidized + L-proline → 1-Pyrroline-5-carboxylate + Flavin adenine dinucleotide reduced + proton  (cytosol)
   Genes: HMPREF1478_RS09565

9. Proline dehydrogenase (trans-4-Hydroxy-L-proline) (PROD3), EC 1.5.99.8
   trans-4-hydroxy-L-proline + Flavin adenine dinucleotide oxidized ⇌ L-1-Pyrroline-3-hydroxy-5-carboxylate + Flavin adenine dinucleotide reduced + proton  (cytosol)
   Genes: HMPREF1478_RS09565